# Cell cycle organisation > cytokinesis > phragmoplast microtubule organization > protein kinase (RUK)

Organism: Musa acuminata
Source: MapMan bin assignment (PLAZA 5.0)

Genes assigned to this bin (1):
- Ma01_g04930

Identifier: 13.4.3.3
Parent bin: Cell cycle organisation > cytokinesis > phragmoplast microtubule organization
